Phenylalanine metabolism in Dyadobacter fermentans DSM 18053
Subsystem of AGORA2 Dyadobacter fermentans DSM 18053, a genome-scale metabolic model of Dyadobacter fermentans DSM 18053, version 2.01. It holds 15 reactions and 18 genes.

reaction | equation | compartment | EC | gene rule | PMID
3-deoxy-D-arabino-heptulosonate 7-phosphate synthetase | D-Erythrose 4-phosphate + H2O + Phosphoenolpyruvate => 2-Dehydro-3-deoxy-D-arabino-heptonate 7-phosphate + phosphate | cytosol | 4.1.2.15 | unknown gene and g.1690.peg.3846 and unknown gene | -
3-dehydroquinate synthase | 2-Dehydro-3-deoxy-D-arabino-heptonate 7-phosphate => 3-Dehydroquinate + phosphate | cytosol | 4.2.3.4 | g.1690.peg.2069 or g.1690.peg.3621 | -
3-dehydroquinate dehydratase, irreversible | 3-Dehydroquinate => 3-Dehydroshikimate + H2O | cytosol | 4.2.1.10 | g.1690.peg.2092 | -
shikimate dehydrogenase | 3-Dehydroshikimate + H+ + NADPH <=> NADP+ + Shikimate | cytosol | 1.1.1.25 | g.1690.peg.3693 | -
shikimate kinase | ATP + Shikimate => ADP + H+ + Shikimate 5-phosphate | cytosol | 2.7.1.71 | 471854.5.224_1.peg | -
3-phosphoshikimate 1-carboxyvinyltransferase | Phosphoenolpyruvate + Shikimate 5-phosphate <=> 5-O-(1-Carboxyvinyl)-3-phosphoshikimate + phosphate | cytosol | 2.5.1.19 | 471854.4.peg.3301 | -
chorismate synthase | 5-O-(1-Carboxyvinyl)-3-phosphoshikimate => chorismate + phosphate | cytosol | 4.2.3.5 | 471854.5.4184_9.peg | -
chorismate mutase | chorismate => Prephenate | cytosol | 5.4.99.5 | 471854.5.2855_10_13.peg or 471854.5.4518.peg | -
L-arogenate:2-oxoglutarate aminotransferase | L-Arogenate + Oxaloacetate <=> L-aspartate + Prephenate | cytosol | 2.6.1.57 | 471854.5.1165_20.peg or 471854.5.2811_21.peg or 471854.5.3241_21_16.peg or 471854.5.3241_21_16.peg or 471854.5.3834_21.peg | -
prephenate dehydratase | H+ + Prephenate => CO2 + H2O + keto-phenylpyruvate | cytosol | 4.2.1.51 | 471854.5.2855_10_13.peg | -
Phenylalanine Transaminase | 2-Oxoglutarate + L-phenylalanine <=> L-glutamate + keto-phenylpyruvate | cytosol | 2.6.1.1, 2.6.1.42, 2.6.1.5, 2.6.1.57, 2.6.1.58, 2.6.1.9 | 471854.5.1165_20.peg or 471854.5.2811_21.peg or 471854.5.3241_21_16.peg or 471854.5.3241_21_16.peg or 471854.5.3834_21.peg | -
Phenylpyruvate:Oxygen Oxidoreductase (Hydroxylating, Decarboxylating) | O2 + keto-phenylpyruvate => 2-Hydroxyphenylacetate + CO2 | cytosol | 1.13.11.27 | g.1690.peg.1514 or g.1690.peg.1514 | -
L-Phenylalanine,tetrahydrobiopterin:oxygen oxidoreductase | O2 + L-phenylalanine + 5,6,7,8-tetrahydrobiopterin => 6,7-dihydrobiopterin + H2O + L-tyrosine | cytosol | 1.14.16.1 | g.1690.peg.1640 | -
L-Phenylalanine, Tetrahydrobiopterin:Oxygen Oxidoreductase (4-Hydroxylating) | O2 + L-phenylalanine + 5,6,7,8-tetrahydrobiopterin => 4a-hydroxytetrahydrobiopterin + L-tyrosine | cytosol | - | g.1690.peg.1640 | -
L-Phenylalanine Carboxy-Lyase | H+ + L-phenylalanine => CO2 + 2-phenylethanamine | cytosol | 4.1.1.28, 4.1.1.53 | g.1690.peg.85 or g.1690.peg.3226 | -

Genes: 471854.5.2855_10_13.peg, 471854.5.4518.peg, 471854.5.4184_9.peg, g.1690.peg.3846, g.1690.peg.2069, g.1690.peg.3621, g.1690.peg.2092, 471854.5.1165_20.peg, 471854.5.2811_21.peg, 471854.5.3241_21_16.peg, 471854.5.3834_21.peg, g.1690.peg.1640, g.1690.peg.85, g.1690.peg.3226, g.1690.peg.1514, 471854.4.peg.3301, g.1690.peg.3693, 471854.5.224_1.peg